Pathway: Cationic antimicrobial peptide (CAMP) resistance - Magnetospira sp. QH-2
KEGG pathway magq01503
Organism: Magnetospira sp. QH-2 (Prokaryotes > Bacteria > Alphaproteobacteria > Magnetospira)
The steps and any description are KEGG's general ones. This genome's genes are matched to them by orthology.
Class: Human Diseases > Drug resistance: antimicrobial

[Interactions and regulation (reference wiring, genes placed by orthology)]
* MGMAQ_2194 [prtC] inhibits LL-37.
* MGMAQ_0455 [cpxR] induces expression of MGMAQ_2471 [amiABC] and degP/mamE/MGMAQ_0281 [degP].
* lpxA activates KDO2-lipid A.

[Genes]
* MGMAQ_2194: Protein of unknown function. Containing haemolysin-type calcium-binding region [K01406; EC 3.4.24.40]
* MGMAQ_0455: Response regulator, CheY-like receiver [K07662]
* MGMAQ_2471: putative N-acetylmuramoyl-L-alanine amidase amiC [K01448; EC 3.5.1.28]
* degP (MGMAQ_1573): Serine endoprotease (protease Do), membrane-associated [K04771; EC 3.4.21.107]
* mamE (MGMAQ_1050): Magnetosome protein MamE [K04771; EC 3.4.21.107]
* MGMAQ_0281: Putative Trypsin-like serine proteases (contain C-terminal PDZ domain) [K04771; EC 3.4.21.107]
* MGMAQ_1522: Putative outer membrane protein tolC precursor [K12340]
* lpxA (MGMAQ_2084): Acyl-[acyl-carrier-protein]--UDP-N-acetylglucosamine O-acyltransferase (UDP-N-acetylglucosamine acyltransferase) [K00677; EC 2.3.1.129]
